Glycolysis / Gluconeogenesis in Shewanella baltica OS678
Subsystem of EMBL GEMs Shewanella baltica OS678, a genome-scale metabolic model of Shewanella baltica OS678. It holds 18 reactions and 24 genes.
The model file names no subsystems; reactions are grouped by the subsystem or pathway that their identifiers have in BiGG, VMH, KEGG or MetaCyc, so a group may be only a fragment of its pathway.

- D-Glycerate 2-phosphate ⇌ H2O + Phosphoenolpyruvate in the cytosol. Enolase (EC 4.2.1.11), encoded by eno.
- ADP + H+ + Phosphoenolpyruvate → ATP + Pyruvate in the cytosol. Pyruvate kinase (EC 2.7.1.40), encoded by pyk or fabF.
- CoA + NAD+ + Pyruvate → Acetyl-CoA + CO2 + NADH in the cytosol. Pyruvate dehydrogenase (EC 2.3.1.12), encoded by (aceE and lpdA and SBAL678_RS34390) or (aceE and lpdA and aceF).
- ATP + H2O + Pyruvate → AMP + 2 H+ + Phosphoenolpyruvate + Phosphate in the cytosol. Phosphoenolpyruvate synthase (EC 2.7.9.2), encoded by ppsA.
- D-Fructose 1,6-bisphosphate ⇌ Dihydroxyacetone phosphate + Glyceraldehyde 3-phosphate in the cytosol. Fructose-bisphosphate aldolase (EC 4.1.2.13), encoded by fba.
- Dihydroxyacetone phosphate ⇌ Glyceraldehyde 3-phosphate in the cytosol. Triose-phosphate isomerase (EC 5.3.1.1), encoded by tpiA.
- Glyceraldehyde 3-phosphate + NAD+ + Phosphate ⇌ 3-Phospho-D-glyceroyl phosphate + H+ + NADH in the cytosol. Glyceraldehyde-3-phosphate dehydrogenase (EC 1.2.1.59), encoded by SBAL678_RS43425 or SBAL678_RS34410 or gap.
- 3-Phospho-D-glyceroyl phosphate + H+ + NADPH → Glyceraldehyde 3-phosphate + NADP+ + Phosphate in the cytosol. Glyceraldehyde-3-phosphate dehydrogenase (NAD(P)+) (phosphorylating) (EC 1.2.1.59), encoded by SBAL678_RS43425.
- 3-Phospho-D-glycerate + ATP ⇌ 3-Phospho-D-glyceroyl phosphate + ADP in the cytosol. Phosphoglycerate kinase (EC 2.7.2.3), encoded by SBAL678_RS41910.
- D-Fructose 1,6-bisphosphate + H2O → D-Fructose 6-phosphate + Phosphate in the cytosol. Fructose-bisphosphatase (EC 3.1.3.11), encoded by SBAL678_RS42850.
- D-Glucose 6-phosphate ⇌ D-Fructose 6-phosphate in the cytosol. Glucose-6-phosphate isomerase (EC 5.3.1.9), encoded by pgi.
- ATP + D-Glucose → ADP + D-Glucose 6-phosphate + H+ in the cytosol. Hexokinase (D-glucose:ATP) (EC 2.7.1.2), encoded by SBAL678_RS39715.
- D-Glycerate 2-phosphate ⇌ 3-Phospho-D-glycerate in the cytosol. Phosphoglycerate mutase (EC 5.4.2.12), encoded by SBAL678_RS38300 or gpmM.
- Glycogen → Branching glycogen in the cytosol. 1,4-alpha-glucan branching enzyme (glycogen -> bglycogen) (EC 2.4.1.18), encoded by WP_086012274.1.
- Branching glycogen → Glycogen in the cytosol. Glycogen debranching enzyme (bglycogen -> glycogen) (EC 2.4.1.18), encoded by WP_086012275.1.
- Glycogen + Phosphate → D-Glucose 1-phosphate in the cytosol. Glycogen phosphorylase, encoded by SBAL678_RS30290 or WP_086012274.1.
- ATP + D-Glucose 1-phosphate + H+ → ADPglucose + Diphosphate in the cytosol. Glucose-1-phosphate adenylyltransferase (EC 2.7.7.27), encoded by glgC.
- ADPglucose → ADP + Glycogen + H+ in the cytosol. Glycogen synthase (ADPGlc) (EC 2.4.1.21), encoded by SBAL678_RS30300.